Organism: Phyllostachys edulis
Source: MapMan bin assignment (PLAZA 5.0)

Genes assigned to this bin (2):
- PH02Gene15557
- PH02Gene39386

MapMan bin: Cell cycle organisation > DNA replication > preinitiation > MCM replicative DNA helicase complex > associated component ETG1
Identifier: 13.2.1.2.7
Parent bin: Cell cycle organisation > DNA replication > preinitiation > MCM replicative DNA helicase complex
